Lactobacillus otakiensis DSM 19908 = JCM 15040 (Tjmoutinho/Lactobacillus): Glycerolipid metabolism
Organism: Lentilactobacillus otakiensis DSM 19908 = JCM 15040
3 reactions and 16 genes.
The model file names no subsystems; reactions are grouped by the subsystem or pathway that their identifiers have in BiGG, VMH, KEGG or MetaCyc, so a group may be only a fragment of its pathway.

1. ATP:glycerol 3-phosphotransferase, EC 2.7.1.30
   ATP + Glycerol <-> ADP + H+ + Glycerol-3-phosphate  (cytosol)
   Genes: 1423780_._3_._peg_._2181 or 1423780_._3_._peg_._2182 or 1423780_._3_._peg_._579 or 1423780_._3_._peg_._580 or 1423780_._3_._peg_._581

2. Glycerol:NAD+ oxidoreductase, EC 1.1.1.-, 1.1.1.1, 1.1.1.21
   NAD + Glycerol <-> NADH + H+ + D-Glyceraldehyde  (cytosol)
   Genes: 1423780_._3_._peg_._1165 or 1423780_._3_._peg_._1635 or 1423780_._3_._peg_._1636 or 1423780_._3_._peg_._1637 or 1423780_._3_._peg_._1638 or 1423780_._3_._peg_._218 or 1423780_._3_._peg_._219 or 1423780_._3_._peg_._400 or 1423780_._3_._peg_._401 or 1423780_._3_._peg_._929

3. propane-1,3-diol:NAD+ 1-oxidoreductase, EC 1.1.1.202
   NAD + 1,3-Propanediol <-> NADH + H+ + 3-Hydroxypropanal  (cytosol)
   Genes: 1423780_._3_._peg_._2001 or 1423780_._3_._peg_._2001

Genes: 1423780_._3_._peg_._2181, 1423780_._3_._peg_._2182, 1423780_._3_._peg_._579, 1423780_._3_._peg_._580, 1423780_._3_._peg_._581, 1423780_._3_._peg_._1165, 1423780_._3_._peg_._1635, 1423780_._3_._peg_._1636, 1423780_._3_._peg_._1637, 1423780_._3_._peg_._1638, 1423780_._3_._peg_._218, 1423780_._3_._peg_._219, 1423780_._3_._peg_._400, 1423780_._3_._peg_._401, 1423780_._3_._peg_._929, 1423780_._3_._peg_._2001